A KEGG organism pathway
Organism: Proteus vulgaris (Prokaryotes > Bacteria > Enterobacteria > Proteus)
The steps and any description are KEGG's general ones. This genome's genes are matched to them by orthology.

## Reaction sequence 1
1. 3-Phospho-D-glycerate => 3-Phosphonooxypyruvate. 3-Phospho-D-glycerate + NAD+ <=> 3-Phosphonooxypyruvate + NADH + H+ (R01513, EC 1.1.1.95). Catalysed by D-3-phosphoglycerate dehydrogenase / 2-oxoglutarate reductase: CRN77_08920.
2. 3-Phosphonooxypyruvate => O-Phospho-L-serine. O-Phospho-L-serine + 2-Oxoglutarate <=> 3-Phosphonooxypyruvate + L-Glutamate (R04173, EC 2.6.1.52). Catalysed by phosphoserine aminotransferase: CRN77_16280.
3. O-Phospho-L-serine => L-Serine. O-Phospho-L-serine + H2O <=> L-Serine + Orthophosphate (R00582, EC 3.1.3.3). Catalysed by phosphoserine phosphatase: serB (CRN77_06720).

## Reaction sequence 2 (genes listed for only part of it)
1. Formaldehyde => Glycerone. Reaction R01440. No gene is listed for this step.
2. Glycerone => Glycerone phosphate. Reaction R01011. No gene is listed for this step.
3. Glycerone phosphate <=> D-Fructose 1,6-bisphosphate. D-Fructose 1,6-bisphosphate <=> Glycerone phosphate + D-Glyceraldehyde 3-phosphate (R01068, EC 4.1.2.13). Catalysed by fructose-bisphosphate aldolase, class II: CRN77_00060; fructose-bisphosphate aldolase, class I: CRN77_11060.
4. D-Fructose 1,6-bisphosphate => D-Fructose 6-phosphate. D-Fructose 1,6-bisphosphate + H2O <=> D-Fructose 6-phosphate + Orthophosphate (R00762, EC 3.1.3.11). Catalysed by fructose-1,6-bisphosphatase II: glpX (CRN77_11415); fructose-1,6-bisphosphatase I: CRN77_02685.

## Further reactions
Glycine => L-Serine. 5,10-Methylenetetrahydrofolate + Glycine + H2O <=> Tetrahydrofolate + L-Serine (R00945, EC 2.1.2.1). Catalysed by glycine hydroxymethyltransferase: CRN77_09485.
2-Phospho-D-glycerate <=> Phosphoenolpyruvate. 2-Phospho-D-glycerate <=> Phosphoenolpyruvate + H2O (R00658, EC 4.2.1.11). Catalysed by enolase 1/2/3: CRN77_00130.
Phosphoenolpyruvate => Oxaloacetate. Orthophosphate + Oxaloacetate <=> H2O + Phosphoenolpyruvate + CO2 (R00345, EC 4.1.1.31). Catalysed by phosphoenolpyruvate carboxylase: CRN77_03575.
Oxaloacetate => (S)-Malate. (S)-Malate + NAD+ <=> Oxaloacetate + NADH + H+ (R00342, EC 1.1.1.37). Catalysed by malate dehydrogenase: CRN77_02670.
Acetate <=> Acetyl phosphate. ATP + Acetate <=> ADP + Acetyl phosphate (R00315, EC 2.7.2.1). Catalysed by acetate kinase: CRN77_10045.
Acetyl phosphate <=> Acetyl-CoA. Acetyl-CoA + Orthophosphate <=> CoA + Acetyl phosphate (R00230, EC 2.3.1.8). Catalysed by phosphate acetyltransferase: CRN77_10040.
Acetate <=> Acetyl-CoA. ATP + Acetate + CoA <=> AMP + Diphosphate + Acetyl-CoA (R00235, EC 6.2.1.1). Catalysed by acetyl-CoA synthetase: acs (CRN77_04440).
(2R)-3-Sulfolactate => 3-Sulfopyruvate. (2R)-3-Sulfolactate + NAD+ <=> 3-Sulfopyruvate + NADH + H+ (R07136, EC 1.1.1.37). Catalysed by malate dehydrogenase: CRN77_02670.
D-Fructose 6-phosphate => D-Fructose 1,6-bisphosphate. ATP + D-Fructose 6-phosphate <=> ADP + D-Fructose 1,6-bisphosphate (R00756, EC 2.7.1.11). Catalysed by 6-phosphofructokinase 1: pfkA (CRN77_03680).
L-Serine => 5,10-Methylenetetrahydromethanopterin. L-Serine + 5,6,7,8-Tetrahydromethanopterin <=> 5,10-Methylenetetrahydromethanopterin + Glycine + H2O (R09099, EC 2.1.2.1). Catalysed by glycine hydroxymethyltransferase: CRN77_09485.
2-Phospho-D-glycerate <=> 3-Phospho-D-glycerate (R01518, EC 5.4.2.11). Catalysed by 2,3-bisphosphoglycerate-dependent phosphoglycerate mutase: CRN77_16955; 2,3-bisphosphoglycerate-dependent phosphoglycerate mutase: CRN77_01180.
Formate => CO2. Formate + NAD+ <=> H+ + CO2 + NADH (R00519, EC 1.17.1.9). Catalysed by formate dehydrogenase major subunit: CRN77_04175, fdnG (CRN77_04180); formate dehydrogenase iron-sulfur subunit: fdxH (CRN77_04185), fdxH (CRN77_04690), CRN77_16715; formate dehydrogenase subunit gamma: CRN77_04190, CRN77_04685.
CO2 => Formate. CO2 + Hydrogen <=> Formate (R12754, EC 1.17.98.5). Catalysed by formate dehydrogenase (hydrogenase) / hydrogen-dependent carbon dioxide reductase: CRN77_01915, CRN77_04680.
Pyruvate => Phosphoenolpyruvate. ATP + Pyruvate + H2O <=> AMP + Phosphoenolpyruvate + Orthophosphate (R00199, EC 2.7.9.2). Catalysed by pyruvate, water dikinase: CRN77_13835.
S-(Hydroxymethyl)glutathione => S-Formylglutathione. S-(Hydroxymethyl)glutathione + NAD+ <=> S-Formylglutathione + NADH + H+ (R06983, EC 1.1.1.284). Catalysed by S-(hydroxymethyl)glutathione dehydrogenase / alcohol dehydrogenase: CRN77_17265.
S-Formylglutathione => Formate. S-Formylglutathione + H2O <=> Formate + Glutathione (R00527, EC 3.1.2.12). Catalysed by S-formylglutathione hydrolase: fghA (CRN77_17270).

The pathway described above: Methane metabolism - Proteus vulgaris
KEGG pathway pvg00680
Class: Metabolism > Energy metabolism

Methane is metabolized principally by methanotrophs and methanogens in the global carbon cycle. Methanotrophs consume methane as the only source of carbon, while methanogens produce methane as a metabolic byproduct. Methylotrophs, which are microorganisms that can obtain energy for growth by oxidizing one-carbon compounds, such as methanol and methane, are situated between methanotrophs and methanogens. Methanogens can obtain energy for growth by converting a limited number of substrates to methane under anaerobic conditions. Three types of methanogenic pathways are known: CO2 to methane, methanol to methane, and acetate to methane. Methanogens use 2-mercaptoethanesulfonate (CoM; coenzyme M) as the terminal methyl carrier in methanogenesis and have four enzymes for CoM biosynthesis. Coenzyme B-Coenzyme M heterodisulfide reductase (Hdr), requiring for the final reaction steps of methanogenic pathway, is divided into two types: cytoplasmic HdrABC in most methanogens and membrane-bound HdrED in Methanosarcina species. In methanotrophs and methyltrophs methane is oxidized to form formaldehyde, which is at the diverging point for further oxidation to CO2 for energy source and assimilation for biosynthesis. There are three pathways that convert formaldehyde to C2 or C3 compounds: serine pathway, ribulose monophosphate pathway, and xylulose monophosphate pathway. The first two pathways are found in prokaryotes and the third is found in yeast. As a special case of methylotrophs, various amines can be used as carbon sources in trimethylamine metabolism.

## Modules complete in this genome
Serine biosynthesis, glycerate-3P => serine (M00020)
